A KEGG organism pathway
Organism: Azospirillum sp. TSH100 (Prokaryotes > Bacteria > Alphaproteobacteria > Azospirillum)
The steps and any description are KEGG's general ones. This genome's genes are matched to them by orthology.

[Reactions]
L-Asparagine => L-Aspartate. L-Asparagine + H2O <=> L-Aspartate + Ammonia (R00485, EC 3.5.1.1). Catalysed by L-asparaginase: E6C72_05725, E6C72_24910; L-asparaginase / beta-aspartyl-peptidase: E6C72_13980.
3-Cyano-L-alanine => gamma-Glutamyl-beta-cyanoalanine. 3-Cyano-L-alanine + L-Glutamate <=> gamma-Glutamyl-beta-cyanoalanine + H2O (R03970, EC 2.3.2.2). Catalysed by gamma-glutamyltranspeptidase / glutathione hydrolase: E6C72_01815, E6C72_24090, ggt (E6C72_27700).
3-Aminopropiononitrile => gamma-Glutamyl-beta-aminopropiononitrile. 3-Aminopropiononitrile + L-Glutamate <=> gamma-Glutamyl-beta-aminopropiononitrile + H2O (R03971, EC 2.3.2.2). Catalysed by gamma-glutamyltranspeptidase / glutathione hydrolase: E6C72_01815, E6C72_24090, ggt.
Dhurrin => (S)-4-Hydroxymandelonitrile. Dhurrin + H2O <=> (S)-4-Hydroxymandelonitrile + beta-D-Glucose (R10035, EC 3.2.1.21). Catalysed by beta-glucosidase: E6C72_19400, E6C72_27505, E6C72_28090, E6C72_30095.
Glycine <=> L-Serine. 5,10-Methylenetetrahydrofolate + Glycine + H2O <=> Tetrahydrofolate + L-Serine (R00945, EC 2.1.2.1). Catalysed by glycine hydroxymethyltransferase: E6C72_08545, E6C72_18090.
Prunasin => Mandelonitrile. Prunasin + H2O <=> Mandelonitrile + D-Glucose (R02558, EC 3.2.1.21). Catalysed by beta-glucosidase: E6C72_19400, E6C72_27505, E6C72_28090, E6C72_30095.
Amygdalin => Prunasin. Prunasin + D-Glucose <=> Amygdalin + H2O (R02985, EC 3.2.1.21). Catalysed by beta-glucosidase: E6C72_19400, E6C72_27505, E6C72_28090, E6C72_30095.
Lotaustralin => (2R)-2-Hydroxy-2-methylbutanenitrile. Lotaustralin + H2O <=> (2R)-2-Hydroxy-2-methylbutanenitrile + beta-D-Glucose (R10039, EC 3.2.1.21). Catalysed by beta-glucosidase: E6C72_19400, E6C72_27505, E6C72_28090, E6C72_30095.
Linamarin => Acetone cyanohydrin. Linamarin + H2O <=> Acetone cyanohydrin + beta-D-Glucose (R10040, EC 3.2.1.21). Catalysed by beta-glucosidase: E6C72_19400, E6C72_27505, E6C72_28090, E6C72_30095.

This pathway is Cyanoamino acid metabolism - Azospirillum sp. TSH100.
KEGG pathway azs00460
Class: Metabolism > Metabolism of other amino acids
